Organism: Pyrococcus furiosus DSM 3638. Proteins placed by automatic annotation (unreviewed entries).

Other members. Genes: PF1357 (Q8U170)

Pathway: UDP-alpha-D-xylose biosynthesis (nucleotide-sugar biosynthesis) in Pyrococcus furiosus DSM 3638.
